# alpha-Linolenic acid metabolism - Vidua macroura (Pin-tailed whydah)
KEGG pathway vmc00592
Organism: Vidua macroura (Pin-tailed whydah) (Eukaryotes > Animals > Birds > Passeriformes)
Derived from the reference map by orthology, which does not show that the pathway is active here.
Only part of this genome's gene assignments is listed here.
Class: Metabolism > Lipid metabolism

Reactions:
OPC8-CoA => trans-2-Enoyl-OPC8-CoA. OPC8-CoA + FAD <=> trans-2-Enoyl-OPC8-CoA + FADH2 (R07888, EC 1.3.3.6). Catalysed by acyl-CoA oxidase: ACOX3 (128806112), ACOX1 (128817011).
3-Oxo-OPC8-CoA => OPC6-CoA. OPC6-CoA + Acetyl-CoA <=> CoA + 3-Oxo-OPC8-CoA (R07891, EC 2.3.1.16). Catalysed by acetyl-CoA acyltransferase 1: ACAA1 (128814423).
OPC6-CoA => trans-2-Enoyl-OPC6-CoA. OPC6-CoA + FAD <=> trans-2-Enoyl-OPC6-CoA + FADH2 (R07892, EC 1.3.3.6). Catalysed by acyl-CoA oxidase: ACOX3, ACOX1.
3-Oxo-OPC6-CoA => OPC4-CoA. OPC4-CoA + Acetyl-CoA <=> CoA + 3-Oxo-OPC6-CoA (R07895, EC 2.3.1.16). Catalysed by acetyl-CoA acyltransferase 1: ACAA1.
OPC4-CoA => trans-2-Enoyl-OPC4-CoA. OPC4-CoA + FAD <=> trans-2-Enoyl-OPC4-CoA + FADH2 (R07896, EC 1.3.3.6). Catalysed by acyl-CoA oxidase: ACOX3, ACOX1.
3-Oxo-OPC4-CoA => (+)-7-Isojasmonic acid CoA. (+)-7-Isojasmonic acid CoA + Acetyl-CoA <=> CoA + 3-Oxo-OPC4-CoA (R07899, EC 2.3.1.16). Catalysed by acetyl-CoA acyltransferase 1: ACAA1.
(9Z,12Z,15Z)-Octadecatrienoic acid => Stearidonic acid. (9Z,12Z,15Z)-Octadecatrienoic acid + Reduced acceptor + Oxygen <=> Stearidonic acid + Acceptor + 2 H2O (R07861, EC 1.14.19.-). Catalysed by acyl-CoA 6-desaturase (Delta-6 desaturase): FADS2 (128808321).
Phosphatidylcholine => (9Z,12Z,15Z)-Octadecatrienoic acid. Phosphatidylcholine + H2O <=> 1-Acyl-sn-glycero-3-phosphocholine + (9Z,12Z,15Z)-Octadecatrienoic acid (R07859, EC 3.1.1.4). Catalysed by secretory phospholipase A2: 128803683, PLA2G12A (128806122), PLA2G12B (128810927), PLA2G10 (128815612), PLA2G1B (128816429), 128818278, 128818282; phospholipase B1, membrane-associated: PLB1 (128804765); cytosolic phospholipase A2: 128808613, PLA2G4F (128808733), 128808995; calcium-independent phospholipase A2: PLA2G6 (128807625).
